5-phospho-alpha-D-ribose 1-diphosphate biosynthesis in Anaerotignum faecicola

Class: Metabolic intermediate biosynthesis. Proteins placed by automatic annotation (unreviewed entries).

Sub-pathway: 5-phospho-alpha-D-ribose 1-diphosphate from D-ribose 5-phosphate (route I)
Step 1 of 1: ribose-phosphate diphosphokinase (EC 2.7.6.1). Genes: prsA (KGMB03357_05990, A0A401LBN6)
  D-ribose 5-phosphate + ATP = 5-phospho-alpha-D-ribose 1-diphosphate + AMP + H(+) [RHEA:15609]

Not placed at a step:
Member: phosphopentomutase (EC 5.4.2.7). Genes: deoB (KGMB03357_23460, A0A401LGP3)
  alpha-D-ribose 1-phosphate = D-ribose 5-phosphate [RHEA:18793]
  2-deoxy-alpha-D-ribose 1-phosphate = 2-deoxy-D-ribose 5-phosphate [RHEA:27658]
